EMBL GEMs Formosa haliotis LMG 28520: Glycolysis / Gluconeogenesis
Organism: Formosa haliotis LMG 28520
20 reactions and 23 genes.
The model file names no subsystems; reactions are grouped by the subsystem or pathway that their identifiers have in BiGG, VMH, KEGG or MetaCyc, so a group may be only a fragment of its pathway.

reaction | equation | compartment | EC | gene rule | PMID
Enolase | D-Glycerate 2-phosphate <=> H2O + Phosphoenolpyruvate | cytosol | 4.2.1.11 | WP_066221130.1 | -
Pyruvate kinase | ADP + H+ + Phosphoenolpyruvate => ATP + Pyruvate | cytosol | 2.7.1.40 | WP_066222576.1 or WP_066222582.1 | -
Glucose-1-phosphatase | D-Glucose 1-phosphate + H2O => D-Glucose + Phosphate | periplasm | 3.1.3.10 | WP_066222988.1 | -
Glucose-6-phosphate phosphatase | D-Glucose 6-phosphate + H2O => D-Glucose + Phosphate | cytosol | 3.1.3.9 | WP_066219274.1 | -
PEPCK re | GTP + Oxaloacetate => CO2 + GDP + Phosphoenolpyruvate | cytosol | 4.1.1.32 | WP_066221941.1 | -
Glucose-6-phosphate isomerase | D-Glucose 6-phosphate <=> D-Fructose 6-phosphate | cytosol | 5.3.1.9 | WP_066222268.1 | -
Phosphofructokinase | ATP + D-Fructose 6-phosphate => ADP + D-Fructose 1,6-bisphosphate + H+ | cytosol | 2.7.1.11 | WP_066218209.1 or WP_066218632.1 | -
Fructose-bisphosphate aldolase | D-Fructose 1,6-bisphosphate <=> Dihydroxyacetone phosphate + Glyceraldehyde 3-phosphate | cytosol | 4.1.2.13 | WP_066221399.1 or WP_066225451.1 | -
Triose-phosphate isomerase | Dihydroxyacetone phosphate <=> Glyceraldehyde 3-phosphate | cytosol | 5.3.1.1 | WP_066222879.1 or WP_066224510.1 | -
Glyceraldehyde-3-phosphate dehydrogenase | Glyceraldehyde 3-phosphate + NAD+ + Phosphate <=> 3-Phospho-D-glyceroyl phosphate + H+ + NADH | cytosol | 1.2.1.59 | WP_066218629.1 or WP_066221313.1 or WP_066225304.1 | -
Glyceraldehyde-3-phosphate dehydrogenase (NAD(P)+) (phosphorylating) | 3-Phospho-D-glyceroyl phosphate + H+ + NADPH => Glyceraldehyde 3-phosphate + NADP+ + Phosphate | cytosol | 1.2.1.59 | WP_066221313.1 | -
Phosphoglycerate kinase | 3-Phospho-D-glycerate + ATP <=> 3-Phospho-D-glyceroyl phosphate + ADP | cytosol | 2.7.2.3 | WP_066222879.1 | -
Fructose-bisphosphatase | D-Fructose 1,6-bisphosphate + H2O => D-Fructose 6-phosphate + Phosphate | cytosol | 3.1.3.11 | WP_066223317.1 | -
Phosphofructokinase (ppi-dependent | D-Fructose 6-phosphate + Diphosphate => D-Fructose 1,6-bisphosphate + H+ + Phosphate | cytosol | 2.7.1.90 | WP_066219354.1 | -
Phosphoglycerate mutase | D-Glycerate 2-phosphate <=> 3-Phospho-D-glycerate | cytosol | 5.4.2.12 | WP_066219300.1 | -
1,4-alpha-glucan branching enzyme (glycogen -> bglycogen) | Glycogen => Branching glycogen | cytosol | 2.4.1.18 | WP_066222991.1 | -
Glycogen debranching enzyme (bglycogen -> glycogen) | Branching glycogen => Glycogen | cytosol | 2.4.1.18 | - | -
Glycogen phosphorylase | Glycogen + Phosphate => D-Glucose 1-phosphate | cytosol | - | WP_066222991.1 | -
Glucose-1-phosphate adenylyltransferase | ATP + D-Glucose 1-phosphate + H+ => ADPglucose + Diphosphate | cytosol | 2.7.7.27 | WP_066222988.1 | -
Glycogen synthase (ADPGlc) | ADPglucose => ADP + Glycogen + H+ | cytosol | 2.4.1.21 | WP_066218425.1 or WP_066222334.1 or WP_066222985.1 | -